Glycolysis in Marinobacter antarcticus

Class: Carbohydrate degradation. Proteins placed by automatic annotation (unreviewed entries).

Sub-pathway: D-glyceraldehyde 3-phosphate and glycerone phosphate from D-glucose
Step 2 of 4: glucose-6-phosphate isomerase (EC 5.3.1.9). Genes: pgi (SAMN05216369_0033, A0A1M6P274)
  alpha-D-glucose 6-phosphate = beta-D-fructose 6-phosphate [RHEA:11816]
Step 3 of 4: diphosphate--fructose-6-phosphate 1-phosphotransferase (EC 2.7.1.90). Genes: pfp (SAMN05216369_2912, A0A1M6UU94)
  beta-D-fructose 6-phosphate + diphosphate = beta-D-fructose 1,6-bisphosphate + phosphate + H(+) [RHEA:13613]
Step 4 of 4: fructose-bisphosphate aldolase (EC 4.1.2.13). Genes: SAMN05216369_1255 (A0A1M6R1K9), SAMN05216369_2455 (A0A1M6TWE2)
  beta-D-fructose 1,6-bisphosphate = D-glyceraldehyde 3-phosphate + dihydroxyacetone phosphate [RHEA:14729]

Sub-pathway: D-glyceraldehyde 3-phosphate from glycerone phosphate
Step 1 of 1: triose-phosphate isomerase (EC 5.3.1.1). Genes: tpiA (SAMN05216369_1098, A0A1M6QSB8)
  D-glyceraldehyde 3-phosphate = dihydroxyacetone phosphate [RHEA:18585]

Sub-pathway: pyruvate from D-glyceraldehyde 3-phosphate
Step 2 of 5: phosphoglycerate kinase (EC 2.7.2.3). Genes: pgk (SAMN05216369_1254, A0A1M6R1I8)
  (2R)-3-phosphoglycerate + ATP = (2R)-3-phospho-glyceroyl phosphate + ADP [RHEA:14801]
Step 3 of 5: phosphoglycerate mutase (2,3-diphosphoglycerate-dependent) (EC 5.4.2.11); phosphoglycerate mutase (2,3-diphosphoglycerate-independent) (EC 5.4.2.12). Genes: gpmI (SAMN05216369_1165, A0A1M6QVR0)
  (2R)-2-phosphoglycerate = (2R)-3-phosphoglycerate [RHEA:15901]
Step 4 of 5: phosphopyruvate hydratase (EC 4.2.1.11). Genes: eno (SAMN05216369_2335, A0A1M6TPP6)
  (2R)-2-phosphoglycerate = phosphoenolpyruvate + H2O [RHEA:10164]
Step 5 of 5: pyruvate kinase (EC 2.7.1.40). Genes: SAMN05216369_1967 (A0A1M6SC06)
  pyruvate + ATP = phosphoenolpyruvate + ADP + H(+) [RHEA:18157]
